Cell cycle organisation > DNA replication > initiation > GINS DNA replication fork maintenance complex
Asparagus officinalis, MapMan bin assignment (PLAZA 5.0)

Identifier: 13.2.2.5
Parent bin: Cell cycle organisation > DNA replication > initiation
Child terms with annotated genes: Cell cycle organisation > DNA replication > initiation > GINS DNA replication fork maintenance complex > component PSF1 (2); Cell cycle organisation > DNA replication > initiation > GINS DNA replication fork maintenance complex > component PSF2 (3); Cell cycle organisation > DNA replication > initiation > GINS DNA replication fork maintenance complex > component PSF3 (1); Cell cycle organisation > DNA replication > initiation > GINS DNA replication fork maintenance complex > component SLD5 (1)

Cell cycle organisation > DNA replication > initiation > GINS DNA replication fork maintenance complex > component PSF1 (2):
evm.TU.AsparagusV1_05.817.V1.1, evm.TU.AsparagusV1_08.3598.V1.1

Cell cycle organisation > DNA replication > initiation > GINS DNA replication fork maintenance complex > component PSF2 (3):
- evm.TU.AsparagusV1_01.1578.V1.1
- evm.TU.AsparagusV1_05.3451.V1.1
- evm.TU.AsparagusV1_07.187.V1.1

Cell cycle organisation > DNA replication > initiation > GINS DNA replication fork maintenance complex > component PSF3 (1):
evm.TU.AsparagusV1_04.2064.V1.1

Cell cycle organisation > DNA replication > initiation > GINS DNA replication fork maintenance complex > component SLD5 (1):
evm.TU.AsparagusV1_08.3261.V1.1
